Ribosome 30S subunit in Thermotomaculum hydrothermale AC55

Genome GCF_016592575.1 (Acidobacteriota); 21 of 21 orthologous groups present.

- RpsA, Ribosomal protein S1 (COG0539): TTHT_RS06960 (WP_201327252.1, 631 aa)
- RpsB, Ribosomal protein S2 (COG0052): TTHT_RS06415 (WP_201327152.1, 251 aa)
- RpsC, Ribosomal protein S3 (COG0092): TTHT_RS06800 (WP_201327226.1, 221 aa)
- RpsD, Ribosomal protein S4 or related protein (COG0522): TTHT_RS06700 (WP_201327206.1, 209 aa)
- RpsE, Ribosomal protein S5 (COG0098): TTHT_RS06745 (WP_236578212.1, 168 aa)
- RpsF, Ribosomal protein S6 (COG0360): TTHT_RS03185 (WP_201328596.1, 133 aa)
- RpsG, Ribosomal protein S7 (COG0049): TTHT_RS06850 (WP_201327236.1, 157 aa)
- RpsH, Ribosomal protein S8 (COG0096): TTHT_RS06760 (WP_201327218.1, 130 aa)
- RpsI, Ribosomal protein S9 (COG0103): TTHT_RS06420 (WP_201327153.1, 130 aa)
- RpsJ, Ribosomal protein S10 (COG0051): TTHT_RS06835 (WP_201327233.1, 107 aa)
- RpsK, Ribosomal protein S11 (COG0100): TTHT_RS06705 (WP_201327207.1, 131 aa)
- RpsL, Ribosomal protein S12 (COG0048): TTHT_RS06855 (WP_201327237.1, 126 aa)
- RpsM, Ribosomal protein S13 (COG0099): TTHT_RS06710 (WP_201327208.1, 125 aa)
- RpsN, Ribosomal protein S14 (COG0199): TTHT_RS06765 (WP_201327219.1, 61 aa)
- RpsO, Ribosomal protein S15P/S13E (COG0184): TTHT_RS03875 (WP_201329004.1, 89 aa)
- RpsP, Ribosomal protein S16 (COG0228): TTHT_RS01455 (WP_201328265.1, 81 aa)
- RpsQ, Ribosomal protein S17 (COG0186): TTHT_RS06785 (WP_201327223.1, 84 aa)
- RpsR, Ribosomal protein S18 (COG0238): TTHT_RS03190 (WP_201328597.1, 80 aa)
- RpsS, Ribosomal protein S19 (COG0185): TTHT_RS06810 (WP_201327228.1, 93 aa)
- RpsT, Ribosomal protein S20 (COG0268): TTHT_RS02695 (WP_201328503.1, 90 aa)
- RpsU, Ribosomal protein S21 (COG0828): TTHT_RS05865 (WP_201327047.1, 69 aa)
